Organism: Arabidopsis thaliana
Source: PlantRegMap

Targets with a motif in open or footprinted chromatin (266):
AT2G17140, AT1G52430, AT1G15120, AT3G13277, AT3G18295, TPR14, PIRL6, AT3G62200, TIP2;3, IWS1, RAB11c, AT2G30505, PAP8, SIP1;2, CYSC1, AT5G43455, AT3G18350, HSP60-2, AT4G12750, GT2, MCC1, ELF6, AT1G70209, AT1G52860, PAP10,
AT5G63410, PAA1, TOPP1, AT2G46190, AT1G30290, HUB2, AT3G11770, CPN60A, AT1G54620, EMB2654, AT3G02420, AT2G20440, AT5G37670, TRP1, AT5G57610, AT1G33055, TOC132, AT1G60730, AT1G67920, AT1G68930, AT5G04610, AT4G30370, AT1G61415, FD1, UVR8,
HB2, AT4G36945, AT1G34630, PSAD-2, AT1G70160, AT2G20950, AT2G24580, AT5G43460, GC4, AT2G01480, AT5G37470, ATG8H, AT1G70390, RBOHB, GDPD2, UGT84A2, AT1G72910, AT2G28460, AT1G20640, AT1G78150, BGAL12, AT2G30300, AT5G02170, SPD1, AT2G30530,
SYN1, AT2G18670, E1 ALPHA, AT1G03030, AT3G24830, NF-YA4, QQT1, RAV2, RIN4, MUB4, GAPC2, AT1G71520, AT1G70518, AT3G18291, TPS11, AT4G32590, AT3G27880, WAK2, AT5G17360, RLP50, AOS, AT5G20885, AT2G23790, AT2G20450, AHP3,
NAD-ME1, DYL1, AT3G17830, RLP40, SCI1, FIB, AT2G05760, AMT1;5, AT2G37840, AAE13, AT1G58220, AT2G33550, NRAMP1, PARG2, AT4G25870, MIR172b, EMB2804, AT5G41612, BASL, RLK4, AT5G45320, AT5G01732, RR12, AT3G13150, CYSD1,
CBL1, AT5G03030, IDH2, AT5G27110, AT2G33220, DGAT2, AT1G30300, NTRC, AT5G13780, AT1G64700, AT3G07090, CYP716A2, BGLU32, GDPD5, AT2G25735, ARF16, SIGE, AT1G61540, BCA5, RNS2, AT3G10210, AT3G04930, AT4G05590, YUC10, SRG3,
TRFL1, GFAT, AT2G42660, IDD14, TPS5, AT1G77420, SHH1, AT2G44255, AT5G48540, AT1G52870, AT4G20115, MHK, SKD1, AT1G48040, BGAL16, AT4G37710, AT5G37420, AT4G16745, AT1G61410, AT2G25670, SOB5, AT5G56730, ALPHA-VPE, AT3G44830, TT1,
AT4G29110, APS3, AT2G27260, NRAMP2, ABCB4, AT3G24820, AT2G28450, AT3G04855, LOX4, AT3G45673, AT1G49560, KUP3, AT2G43200, AT2G47720, NHX1, AT2G19870, AT3G12502, NRPB11, UPS2, AT1G48570, AT5G27120, AT5G01650, AT1G76880, DGK3, AT5G44050,
AT5G43245, AGD15, CYP71B4, PFK7, NAC020, AT4G32970, PUP14, AT3G28430, RAP2.2, GDU6, OFP1, AT1G58280, AGL26, TCH3, ACX6, AT5G03445, AT3G44510, AT3G57680, MGDC, LUL2, AT5G07740, AT3G10320, RHL41, ATMRK1, AT1G27180,
BSK5, AT2G17020, AT3G20820, DCP1, AT2G17036, EMB3131, AT1G49170, XYLT, AT5G40340, AT2G13550, AT4G37250, AT5G23490, AT3G49320, AT5G24810, AT3G13120, AT4G25830, AT5G51795, AT4G17483, AT5G18470, PCS2, BIOF, FC2, AT4G24265, AT2G20940, AT4G32800,
AT4G12760, TDR1, AT5G23850, CKA3, AT2G17030, bZIP44, AT2G25220, AT3G56250, SIZ1, DIN2, AT2G27580, TROL, LOH1, AT1G75388, RKD5, ATX2

Regulon: AT1G25550 targets
